One subsystem of AGORA2 Facklamia languida CCUG 37842, a genome-scale metabolic model of Facklamia languida CCUG 37842, version 2.01: 7 reactions and 4 genes.

1. Amylomaltase (maltotriose), EC 2.4.1.25
   Maltose + maltotriose → D-glucose + Maltotetraose  (cytosol)
   Genes: HMPREF9708_RS01725
   MetaNetX MNXR94163

2. Amylomaltase (maltotetraose), EC 2.4.1.25
   Maltose + Maltotetraose → D-glucose + maltopentaose  (cytosol)
   Genes: HMPREF9708_RS01725
   MetaNetX MNXR94164

3. Amylomaltase (maltopentaose), EC 2.4.1.25
   Maltose + maltopentaose → D-glucose + Maltohexaose  (cytosol)
   Genes: HMPREF9708_RS01725
   MetaNetX MNXR94165

4. Amylomaltase (maltohexaose), EC 2.4.1.25
   Maltose + Maltohexaose → D-glucose + maltoheptaose  (cytosol)
   Genes: HMPREF9708_RS01725
   MetaNetX MNXR94166

5. glycogen synthase (ADPGlc), EC 2.4.1.21
   ADP alpha-D-glucoside(2-) → ADP + Glycogen + proton  (cytosol)
   Genes: HMPREF9708_RS01030
   MetaNetX MNXR80378

6. glycogen phosphorylase
   Glycogen + hydrogenphosphate → D-Glucose 1-phosphate  (cytosol)
   Genes: HMPREF9708_RS01110
   MetaNetX MNXR93939

7. trehalose-6-phosphate hydrolase, EC 3.2.1.93
   Water + alpha,alpha-Trehalose 6-phosphate → D-Glucose 6-phosphate + D-glucose  (cytosol)
   Genes: HMPREF9708_RS03520
   MetaNetX MNXR93690

Genes: HMPREF9708_RS01725, HMPREF9708_RS01110, HMPREF9708_RS01030, HMPREF9708_RS03520

Subsystem: Starch and sucrose metabolism